# RNA polymerase - Acidianus brierleyi
KEGG pathway abri03020
Organism: Acidianus brierleyi (Prokaryotes > Archaea > Thermoproteota > Acidianus)
The steps and any description are KEGG's general ones. This genome's genes are matched to them by orthology.
Only part of this genome's gene assignments is listed here.
Class: Genetic Information Processing > Transcription

Genes
- rpoA1 (DFR85_07745): DNA-directed RNA polymerase subunit A' [K03041; EC 2.7.7.6]
- rpoA2 (DFR85_07750): DNA-directed RNA polymerase subunit A" [K03042; EC 2.7.7.6]
- DFR85_07945: DNA-directed RNA polymerase [K03049; EC 2.7.7.6]
- DFR85_10495: DNA-directed RNA polymerase subunit K [K03055; EC 2.7.7.6]
- DFR85_08910: DNA-directed RNA polymerase subunit N [K03058; EC 2.7.7.6]
- DFR85_07740: DNA-directed RNA polymerase subunit B [K13798; EC 2.7.7.6]
